MapMan bin: Vesicle trafficking > exocytic trafficking > secretory vesicle trafficking > ECHIDNA-YIP trafficking complex > component YIP5
Species: Cardamine hirsuta
Database: MapMan bin assignment (PLAZA 5.0)
Identifier: 22.5.3.2.3
Parent bin: Vesicle trafficking > exocytic trafficking > secretory vesicle trafficking > ECHIDNA-YIP trafficking complex

Genes assigned to this bin (1):
- CARHR079620
